Pathway: Homologous recombination - Tannerella forsythia
KEGG pathway tfo03440
Organism: Tannerella forsythia (Prokaryotes > Bacteria > Bacteroidota > Tannerella)
Derived from the reference map by orthology, which does not show that the pathway is active here.
Class: Genetic Information Processing > Replication and repair

[Genes]
recJ (BFO_1733): single-stranded-DNA-specific exonuclease RecJ [K07462; EC 3.1.-.-]
ssb (BFO_2907): single-strand binding protein [K03111]
recF (BFO_0604): DNA replication and repair protein RecF [K03629]
recO (BFO_1927): DNA repair protein RecO [K03584]
recR (BFO_2129): recombination protein RecR [K06187]
recA (BFO_2569): RecA protein [K03553]
polA (BFO_1001): DNA-directed DNA polymerase [K02335; EC 2.7.7.7]
ruvA (BFO_1897): Holliday junction DNA helicase RuvA [K03550]
ruvB (BFO_0380): Holliday junction DNA helicase RuvB [K03551; EC 5.6.2.4]
ruvC (BFO_1121): crossover junction endodeoxyribonuclease RuvC [K01159; EC 3.1.21.10]
BFO_1055: divergent AAA domain protein [K03655; EC 5.6.2.4]
BFO_1241: divergent AAA domain protein [K03655; EC 5.6.2.4]
recG (BFO_1511): ATP-dependent DNA helicase RecG [K03655; EC 5.6.2.4]
BFO_3202: divergent AAA domain protein [K03655; EC 5.6.2.4]
BFO_1723: putative DNA polymerase III subunit alpha [K02337; EC 2.7.7.7]
dnaN (BFO_2532): DNA polymerase III, beta subunit [K02338; EC 2.7.7.7]
holA (BFO_2898): DNA polymerase III, delta subunit [K02340; EC 2.7.7.7]
BFO_2557: putative DNA polymerase III, delta' subunit [K02341; EC 2.7.7.7]
BFO_2533: putative DNA polymerase III, epsilon subunit [K02342; EC 2.7.7.7]
BFO_2597: exonuclease [K02342; EC 2.7.7.7]
priA (BFO_3158): primosomal protein N' [K04066; EC 5.6.2.4]
